Pyrimidine biosynthesis in Parascardovia denticolens DSM 10105 JCM 12538

Genome GCF_001042675.1 (Actinomycetota); 8 of 10 orthologous groups present.

- PyrB, Asparta (COG0540; Hte carbamoyltransferase, catalytic subunit): PSDT_RS04270 (WP_006289173.1, 337 aa)
- AllB, Dihydroorotase (COG0044; EC 3.5.2.3): PSDT_RS04260 (WP_006289175.1, 486 aa)
- PyrD, Dihydroorotate dehydrogenase (COG0167; EC 1.3.5.2): PSDT_RS01920 (WP_006289739.1, 381 aa), PSDT_RS04245 (WP_143828307.1, 352 aa)
- PyrE, Orotate phosphoribosyltransferase (COG0461; EC 2.4.2.10): PSDT_RS04240 (WP_006289179.1, 244 aa)
- PyrF, Orotidine-5'-phosphate decarboxylase (COG0284; EC 4.1.1.23): PSDT_RS04255 (WP_006289176.1, 346 aa), PSDT_RS06155 (WP_006288803.1, 321 aa)
- Adk, Adenylate kinase (COG0563; EC 2.7.4.3): PSDT_RS06690 (WP_006288687.1, 189 aa)
- PyrH, Uridylate kinase (COG0528; EC 2.7.4.22): PSDT_RS03965 (WP_006289244.1, 243 aa)
- PyrG, CTP synthase (UTP-ammonia lyase) (COG0504; EC 6.3.4.2): PSDT_RS04435 (WP_006289139.1, 564 aa)
Not found in this genome: PyrC (COG0418), Ndk (COG0105)
